One subsystem of Gut microbiome atlas model msp_1013, a genome-scale metabolic model of unclassified Ruminococcaceae (metagenomic species pangenome msp_1013): 8 reactions.
The model file names no subsystems; reactions are grouped by the subsystem or pathway that their identifiers have in BiGG, VMH, KEGG or MetaCyc, so a group may be only a fragment of its pathway.

- NADP + 5-10-Methylenetetrahydrofolate <=> NADPH + 5-10-Methenyltetrahydrofolate in the cytosol. 5,10-methylenetetrahydrofolate:NADP+ oxidoreductase (EC 1.5.1.5), no gene assigned.
- H2O + 5-10-Methenyltetrahydrofolate <=> H+ + 10-Formyltetrahydrofolate in the cytosol. 5,10-Methenyltetrahydrofolate 5-hydrolase(decyclizing) (EC 3.5.4.9, 6.3.4.3), no gene assigned.
- 10-Formyltetrahydrofolate + L-Methionyl-tRNA => H+ + Tetrahydrofolate + N-Formylmethionyl-tRNA in the cytosol. 10-Formyltetrahydrofolate:L-methionyl-tRNA N-formyltransferase (EC 2.1.2.9), no gene assigned.
- ATP + Formate + Tetrahydrofolate => ADP + Phosphate + 10-Formyltetrahydrofolate in the cytosol. Formate:tetrahydrofolate ligase (ADP-forming) (EC 3.5.4.9, 6.3.4.3), no gene assigned.
- 2 NAD + Tetrahydrofolate <=> 2 NADH + 2 H+ + Folate in the cytosol. 5,6,7,8-Tetrahydrofolate:NAD+ oxidoreductase (EC 1.5.1.3), no gene assigned.
- H2O + 5-10-Methenyltetrahydrofolate + GAR => 2 H+ + Tetrahydrofolate + N-Formyl-GAR in the cytosol. rxn03005 (EC 2.1.2.2), no gene assigned.
- NADPH + H+ + 5-10-Methylenetetrahydrofolate => NADP + 5-Methyltetrahydrofolate in the cytosol. 5-methyltetrahydrofolate:NADP+ oxidoreductase (EC 1.5.1.20, 1.7.99.5), no gene assigned.
- NADH + H+ + 5-10-Methylenetetrahydrofolate => NAD + 5-Methyltetrahydrofolate in the cytosol. 5-methyltetrahydrofolate:NAD+ oxidoreductase (EC 1.5.1.20), no gene assigned.

Subsystem: One carbon pool by folate